A KEGG organism pathway
Organism: Pseudomyrmex gracilis (graceful twig ant) (Eukaryotes > Animals > Insects > Hymenoptera)
Projected from a reference pathway through KEGG orthologs, so not all of it need apply to this organism.

## Interactions and regulation (reference wiring, genes placed by orthology)
- PAN2 binds PAN3.
- pAbp binds 109857106 [TOB].
- pAbp activates PAN3 by binding.
- pAbp activates Pop2.

## Genes
- Pfk (109859500): ATP-dependent 6-phosphofructokinase isoform X1 [K00850; EC 2.7.1.11]
- PNPase (109863871): polyribonucleotide nucleotidyltransferase 1, mitochondrial isoform X1 [K00962; EC 2.7.7.8]
- 109857052: poly(A)-specific ribonuclease PARN-like [K01148; EC 3.1.13.4]
- 109858526: poly(A)-specific ribonuclease PARN-like domain-containing protein 1 isoform X1 [K01148; EC 3.1.13.4]
- Eno (109859618): enolase [K01689; EC 4.2.1.11]
- 109862127: enolase-like [K01689; EC 4.2.1.11]
- 109853660: non-canonical poly(A) RNA polymerase PAPD5-like [K03514; EC 2.7.7.19]
- Rrp45 (109857920): exosome complex component RRP45 [K03678]
- 109858789: exosome complex component RRP4 [K03679]
- Hsc70-5 (109854491): heat shock 70 kDa protein cognate 5 [K04043]
- 109859375: 60 kDa heat shock protein, mitochondrial-like isoform X1 [K04077; EC 5.6.1.7]
- Csl4 (109857122): exosome complex component CSL4 [K07573]
- Cnot4 (109858846): alpha-protein kinase 1 isoform X1 [K10643; EC 2.3.2.27]
- Ski6 (109854926): exosome complex component RRP41 [K11600]
- PAN2 (109853639): PAB-dependent poly(A)-specific ribonuclease subunit PAN2 isoform X1 [K12571; EC 3.1.13.4]
- PAN3 (109855199): PAB-dependent poly(A)-specific ribonuclease subunit 3 [K12572]
- Not3 (109853885): CCR4-NOT transcription complex subunit 3 [K12580]
- Pop2 (109859668): CCR4-NOT transcription complex subunit 7/8 [K12581]
- Dcps (109863073): m7GpppX diphosphatase isoform X1 [K12584; EC 3.6.1.59]
- 109860987: exosome complex component RRP43 [K12586]
- 109852219: exosome complex component MTR3 [K12587]
- Rrp42 (109857553): exosome complex component RRP42 [K12589]
- Rrp46 (109860032): exosome complex component RRP46 [K12590]
- Rrp6 (109855353): exosome complex exonuclease RRP6 [K12591; EC 3.1.13.-]
- 109857483: exosome complex protein LRP1 [K12592]
- Mpp6 (109859185): M-phase phosphoprotein 6, animal type [K12593]
- Zcchc7 (109863128): protein AIR1/2 [K12597]
- Mtr4 (109853771): superkiller viralicidic activity 2-like 2 [K12598; EC 5.6.2.6]
- tst (109859526): helicase SKI2W [K12599; EC 5.6.2.6]
- 109852063: superkiller protein 3 [K12600]
- 109851756: WD repeat-containing protein 61 [K12602]
- Yip1d1 (109860558): protein YIPF7-like [K12603; EC 3.1.13.4]
- Not1 (109857696): CCR4-NOT transcription complex subunit 1 [K12604]
- 109858409: CCR4-NOT transcription complex subunit 2 [K12605]
- Rcd-1 (109857136): CCR4-NOT transcription complex subunit 9 [K12606]
- Not10 (109858637): CCR4-NOT transcription complex subunit 10 [K12607]
- DCP1 (109857834): mRNA-decapping enzyme 1B [K12611; EC 3.-.-.-]
- DCP2 (109860579): m7GpppN-mRNA hydrolase isoform X1 [K12613; EC 3.6.1.62]
- me31B (109856657): putative ATP-dependent RNA helicase me31b isoform X1 [K12614; EC 5.6.2.7]
- Edc3 (109851790): enhancer of mRNA-decapping protein 3 [K12615]
- Ge-1 (109856118): enhancer of mRNA-decapping protein 4 [K12616]
- Patr-1 (109859794): DNA topoisomerase 2-associated protein PAT1 [K12617]
- pcm (109860415): 5'-3' exoribonuclease 1 [K12618; EC 3.1.13.-]
- Rat1 (109857581): 5'-3' exoribonuclease 2 [K12619; EC 3.1.13.-]
- LSm1 (109861977): U6 snRNA-associated Sm-like protein LSm1 [K12620]
- 109853441: U6 snRNA-associated Sm-like protein LSm2 [K12621]
- LSm3 (109856296): sm-like protein LSM3A [K12622]
- 109854417: U6 snRNA-associated Sm-like protein LSm4 [K12623]
- 109853012: U6 snRNA-associated Sm-like protein LSm5 [K12624]
- 109856998: U6 snRNA-associated Sm-like protein LSm6 [K12625]
- LSm7 (109855759): U6 snRNA-associated Sm-like protein LSm7 [K12626]
- 109854648: U6 snRNA-associated Sm-like protein LSm8 [K12627]
- pAbp (109860924): polyadenylate-binding protein 4-like [K13126]
- 109856135: ATP-dependent RNA helicase DHX36-like [K14442; EC 5.6.2.6]
- 109857106: protein BTG2-like [K14443]

This pathway is RNA degradation - Pseudomyrmex gracilis (graceful twig ant).
KEGG pathway pgc03018
Class: Genetic Information Processing > Folding, sorting and degradation
